Proline degradation in Porphyrobacter LM 6

Genome GCF_001720465.1 (Alphaproteobacteria); 2 of 2 orthologous groups present.

- AdhE, Succinate-semialdehyde dehydrogenase (COG1012; EC 1.2.1.16): BG023_RS03325 (WP_069309205.1, 475 aa), BG023_RS04380 (WP_069311120.1, 497 aa), BG023_RS05585 (WP_069309576.1, 477 aa), BG023_RS07280 (WP_069309873.1, 470 aa), BG023_RS10035 (WP_069310326.1, 476 aa), BG023_RS12300 (WP_069310711.1, 483 aa)
  (1) succinate semialdehyde + NADP(+) + H2O = succinate + NADPH + 2 H(+). (2) succinate semialdehyde + NAD(+) + H2O = succinate + NADH + 2 H(+)
- PutA, Proline dehydrogenase (COG0506; EC 1.5.5.2): BG023_RS03345 (WP_069309209.1, 1041 aa)
  L-proline + a quinone = (S)-1-pyrroline-5-carboxylate + a quinol + H(+)
